Pantothenate and CoA biosynthesis - Limnobacter profundi
KEGG pathway limn00770
Organism: Limnobacter profundi (Prokaryotes > Bacteria > Betaproteobacteria > Limnobacter)
The steps and any description are KEGG's general ones. This genome's genes are matched to them by orthology.
Class: Metabolism > Metabolism of cofactors and vitamins

Coenzyme A biosynthesis, pantothenate => CoA (module M00120, complete in this genome)
(1) Pantothenate => D-4'-Phosphopantothenate. ATP + Pantothenate <=> ADP + D-4'-Phosphopantothenate (R03018, EC 2.7.1.33). Catalysed by type III pantothenate kinase: HKT17_01605.
(2) D-4'-Phosphopantothenate => (R)-4'-Phosphopantothenoyl-L-cysteine. CTP + D-4'-Phosphopantothenate + L-Cysteine <=> CMP + Diphosphate + (R)-4'-Phosphopantothenoyl-L-cysteine (R04231, EC 6.3.2.5). Catalysed by phosphopantothenoylcysteine decarboxylase / phosphopantothenate---cysteine ligase: coaBC (HKT17_10815).
(3) (R)-4'-Phosphopantothenoyl-L-cysteine => Pantetheine 4'-phosphate. (R)-4'-Phosphopantothenoyl-L-cysteine <=> Pantetheine 4'-phosphate + CO2 (R03269, EC 4.1.1.36). Catalysed by phosphopantothenoylcysteine decarboxylase / phosphopantothenate---cysteine ligase: coaBC.
(4) Pantetheine 4'-phosphate <=> Dephospho-CoA. ATP + Pantetheine 4'-phosphate <=> Diphosphate + Dephospho-CoA (R03035, EC 2.7.7.3). Catalysed by pantetheine-phosphate adenylyltransferase: coaD (HKT17_13800).
(5) Dephospho-CoA => CoA. ATP + Dephospho-CoA <=> ADP + CoA (R00130, EC 2.7.1.24). Catalysed by dephospho-CoA kinase: HKT17_12875.

Pantothenate biosynthesis, valine/L-aspartate => pantothenate (module M00119, partly present)
(1) L-Valine <=> 3-Methyl-2-oxobutanoic acid. L-Valine + 2-Oxoglutarate <=> 3-Methyl-2-oxobutanoic acid + L-Glutamate (R01214, EC 2.6.1.42). Catalysed by branched-chain amino acid aminotransferase: HKT17_02420.
(2) 3-Methyl-2-oxobutanoic acid => 2-Dehydropantoate. 5,10-Methylenetetrahydrofolate + 3-Methyl-2-oxobutanoic acid + H2O <=> Tetrahydrofolate + 2-Dehydropantoate (R01226, EC 2.1.2.11). Catalysed by 3-methyl-2-oxobutanoate hydroxymethyltransferase: panB (HKT17_11615).
(3) 2-Dehydropantoate <=> (R)-Pantoate. Reaction R02472. No gene is listed for this step.
(4) New starting compound: L-Aspartate => beta-Alanine. L-Aspartate <=> beta-Alanine + CO2 (R00489, EC 4.1.1.11). Catalysed by aspartate 1-decarboxylase: HKT17_11625.
(5) (R)-Pantoate + beta-Alanine => Pantothenate. ATP + (R)-Pantoate + beta-Alanine <=> AMP + Diphosphate + Pantothenate (R02473, EC 6.3.2.1). Catalysed by pantoate--beta-alanine ligase: HKT17_11620.

Further reactions
  CoA + Apo-[acyl-carrier protein] => Acyl-carrier protein + Adenosine 3',5'-bisphosphate. CoA + Apo-[acyl-carrier protein] <=> Adenosine 3',5'-bisphosphate + Acyl-carrier protein (R01625, EC 2.7.8.7). Catalysed by holo-[acyl-carrier protein] synthase: acpS (HKT17_07360).
  Pyruvate => (S)-2-Acetolactate. (S)-2-Acetolactate + CO2 <=> 2 Pyruvate (R00226, EC 2.2.1.6). Catalysed by acetolactate synthase I/II/III large subunit: HKT17_05785, HKT17_14265; acetolactate synthase I/III small subunit: ilvN (HKT17_05790).
  (S)-2-Acetolactate => (R)-2,3-Dihydroxy-3-methylbutanoate. (R)-2,3-Dihydroxy-3-methylbutanoate + NADP+ <=> (S)-2-Acetolactate + NADPH + H+ (R04439, EC 1.1.1.86). Catalysed by ketol-acid reductoisomerase: ilvC (HKT17_05795).
  (R)-2,3-Dihydroxy-3-methylbutanoate => 3-Methyl-2-oxobutanoic acid. (R)-2,3-Dihydroxy-3-methylbutanoate <=> 3-Methyl-2-oxobutanoic acid + H2O (R04441, EC 4.2.1.9). Catalysed by dihydroxy-acid dehydratase: ilvD (HKT17_09450).
  Pantetheine => Pantetheine 4'-phosphate. ATP + Pantetheine <=> ADP + Pantetheine 4'-phosphate (R02971, EC 2.7.1.33). Catalysed by type III pantothenate kinase: HKT17_01605.
  N-((R)-Pantothenoyl)-L-cysteine => (R)-4'-Phosphopantothenoyl-L-cysteine. ATP + N-((R)-Pantothenoyl)-L-cysteine <=> ADP + (R)-4'-Phosphopantothenoyl-L-cysteine (R04391, EC 2.7.1.33). Catalysed by type III pantothenate kinase: HKT17_01605.

Modules complete in this genome
  Valine/isoleucine biosynthesis, pyruvate => valine / 2-oxobutanoate => isoleucine (M00019)
  Coenzyme A biosynthesis, pantothenate => CoA (M00120)
